Pathway: Biosynthesis of various plant secondary metabolites - Bifidobacterium dentium Bd1
KEGG pathway bde00999
Organism: Bifidobacterium dentium Bd1 (Prokaryotes > Bacteria > Actinomycetota > Bifidobacterium)
Genes are placed on KEGG's reference pathway by orthology. The organism may not use every step.
Class: Metabolism > Biosynthesis of other secondary metabolites

## Reactions
L-Methionine => S-Adenosyl-L-methionine. Orthophosphate + Diphosphate + S-Adenosyl-L-methionine <=> ATP + L-Methionine + H2O (R00177, EC 2.5.1.6). Catalysed by S-adenosylmethionine synthetase: metK (BDP_0746).
cis-beta-D-Glucosyl-2-hydroxycinnamate => cis-2-Hydroxycinnamate. cis-beta-D-Glucosyl-2-hydroxycinnamate + H2O <=> cis-2-Hydroxycinnamate + D-Glucose (R04998, EC 3.2.1.21). Catalysed by beta-glucosidase: BDP_0208, BDP_0220, BDP_0511, bgl4 (BDP_1657), bgl2 (BDP_1671), bgl5 (BDP_1676), bgl4 (BDP_2151), bgl5 (BDP_2213), bgl4 (BDP_2253), bgl5 (BDP_2254), bgl5 (BDP_2259); beta-glucosidase: BDP_0124, bgl (BDP_0949).
